Oxidative phosphorylation in Methylobacterium mesophilicum SR1.6/6

Class: Energy metabolism. Proteins placed by automatic annotation (unreviewed entries).

Member: cytochrome-c oxidase (EC 7.1.1.9). Genes: ctaD (MMSR116_02595, A0A6B9FIJ6), ctaD (MMSR116_10605, A0A6B9FMD0)
  4 Fe(II)-[cytochrome c] + O2 + 8 H(+)(in) = 4 Fe(III)-[cytochrome c] + 2 H2O + 4 H(+)(out) [RHEA:11436]
